A KEGG organism pathway
Organism: Vitreoscilla massiliensis (Prokaryotes > Bacteria > Betaproteobacteria > Vitreoscilla)
The steps and any description are KEGG's general ones. This genome's genes are matched to them by orthology.
Only part of this genome's gene assignments is listed here.

[Genes]
rpoA (LVJ82_07460): DNA-directed RNA polymerase subunit alpha [K03040; EC 2.7.7.6]
rpoB (LVJ82_07630): DNA-directed RNA polymerase subunit beta [K03043; EC 2.7.7.6]
rpoC (LVJ82_07625): DNA-directed RNA polymerase subunit beta' [K03046; EC 2.7.7.6]
rpoZ (LVJ82_00880): DNA-directed RNA polymerase subunit omega [K03060; EC 2.7.7.6]

The pathway described above: RNA polymerase - Vitreoscilla massiliensis
KEGG pathway vms03020
Class: Genetic Information Processing > Transcription
